Peroxisome - Burkholderia glumae BGR1
KEGG pathway bgl04146
Organism: Burkholderia glumae BGR1 (Prokaryotes > Bacteria > Betaproteobacteria > Burkholderia)
The steps and any description are KEGG's general ones. This genome's genes are matched to them by orthology.
Class: Cellular Processes > Transport and catabolism

Genes
bglu_2g21670: L-carnitine dehydratase/bile acid-inducible protein F [K01796; EC 5.1.99.4]
bglu_1g04510: Long-chain-fatty-acid--CoA ligase [K01897; EC 6.2.1.3]
bglu_1g16630: AMP-dependent synthetase and ligase [K01897; EC 6.2.1.3]
bglu_1g19060: acyl-CoA-ligase/synthetase [K01897; EC 6.2.1.3]
bglu_1g19680: AMP-dependent synthetase and ligase [K01897; EC 6.2.1.3]
bglu_1g23040: Long-chain-fatty-acid--CoA ligase [K01897; EC 6.2.1.3]
bglu_1g29230: AMP-binding domain-containing protein [K01897; EC 6.2.1.3]
bglu_2p0550: D-amino acid oxidase Aao_1 [K00273; EC 1.4.3.3]
bglu_1g28910: Isocitrate dehydrogenase, NADP-dependent [K00031; EC 1.1.1.42]
bglu_1g28920: Isocitrate dehydrogenase, NADP-dependent [K00031; EC 1.1.1.42]
bglu_1g32590: Hydroxymethylglutaryl-CoA lyase [K01640; EC 4.1.3.4]
bglu_1g00120: Catalase [K03781; EC 1.11.1.6]
bglu_1g22650: Catalase [K03781; EC 1.11.1.6]
bglu_2g19650: Catalase [K03781; EC 1.11.1.6]
bglu_1g28000: Superoxide dismutase, Cu-Zn [K04565; EC 1.15.1.1]
bglu_1g29070: Superoxide dismutase [K04564; EC 1.15.1.1]
